Transport, extracellular in Polynucleobacter duraquae MWH MoK4
Subsystem of EMBL GEMs Polynucleobacter duraquae MWH MoK4, a genome-scale metabolic model of Polynucleobacter duraquae MWH MoK4. It holds 20 reactions and 8 genes.
The model file names no subsystems; reactions are grouped by the subsystem or pathway that their identifiers have in BiGG, VMH, KEGG or MetaCyc, so a group may be only a fragment of its pathway.

1. Acetaldehyde reversible transport
   Acetaldehyde [extracellular space] <-> Acetaldehyde [cytosol]
   Genes: none (spontaneous)

2. 2 oxoglutarate reversible transport via symport
   2-Oxoglutarate [extracellular space] + H+ [extracellular space] <-> 2-Oxoglutarate [cytosol] + H+ [cytosol]
   Genes: WP_046330817.1

3. L arganine reversible transport via proton symport
   L-Arginine [extracellular space] + H+ [extracellular space] -> L-Arginine [cytosol] + H+ [cytosol]

4. Benzoate transport (diffusion)
   Benzoate [extracellular space] <-> Benzoate [cytosol]
   Genes: none (spontaneous)

5. Lysine/Cadaverine antiporter
   1,5-Diaminopentane [cytosol] + H+ [extracellular space] + L-Lysine [extracellular space] -> H+ [cytosol] + L-Lysine [cytosol] + 1,5-Diaminopentane [extracellular space]

6. CO2 transporter via diffusion
   CO2 [extracellular space] <-> CO2 [cytosol]
   Genes: none (spontaneous)

7. D lactate transport via proton symport
   H+ [extracellular space] + D-Lactate [extracellular space] <-> H+ [cytosol] + D-Lactate [cytosol]

8. Ethanolamine transport via diffusion  extracellular
   Ethanolamine [extracellular space] <-> Ethanolamine [cytosol]

9. Guanine transport
   Guanine [extracellular space] <-> Guanine [cytosol]

10. H2O transport via diffusion
   H2O [extracellular space] <-> H2O [cytosol]
   Genes: none (spontaneous)

11. H2St
   Hydrogen sulfide [extracellular space] <-> Hydrogen sulfide [cytosol]
   Genes: none (spontaneous)

12. Potassium reversible transport  via proton symport
   H+ [extracellular space] + Potassium [extracellular space] -> H+ [cytosol] + Potassium [cytosol]
   Genes: WP_046330872.1

13. Ammonia reversible transport
   Ammonium [extracellular space] <-> Ammonium [cytosol]
   Genes: WP_046330917.1 (can also be spontaneous)

14. O2 transport  diffusion
   O2 [extracellular space] <-> O2 [cytosol]
   Genes: none (spontaneous)

15. Pantothenate reversible transport via proton symport
   H+ [extracellular space] + (R)-Pantothenate [extracellular space] <-> H+ [cytosol] + (R)-Pantothenate [cytosol]

16. L proline reversible transport via proton symport
   H+ [extracellular space] + L-Proline [extracellular space] <-> H+ [cytosol] + L-Proline [cytosol]
   Genes: WP_046329432.1 or WP_046329483.1 or WP_082091882.1

17. Putrescine/ornithine antiporter
   Ornithine [cytosol] + Putrescine [extracellular space] <-> Putrescine [cytosol] + Ornithine [extracellular space]
   Genes: WP_046330263.1

18. Spermidine transport out via proton antiport
   Spermidine [cytosol] + H+ [extracellular space] -> H+ [cytosol] + Spermidine [extracellular space]
   Genes: WP_046330870.1

19. Urea transport via facilitate diffusion
   Urea [extracellular space] <-> Urea [cytosol]

20. Xanthosine transport in via proton symport
   H+ [extracellular space] + Xanthosine [extracellular space] <-> H+ [cytosol] + Xanthosine [cytosol]